One subsystem of KBase model GCF_000014245.1, a genome-scale metabolic model of Chelativorans sp. BNC1: 30 reactions and 35 genes.
The model file names no subsystems; reactions are grouped by the subsystem or pathway that their identifiers have in BiGG, VMH, KEGG or MetaCyc, so a group may be only a fragment of its pathway.

1. biotin-carboxyl-carrier-protein:carbon-dioxide ligase (ADP-forming), EC 6.3.4.14
   ATP + H2CO3 + Holo-[carboxylase] <=> ADP + Phosphate + H+ + Carboxybiotin-carboxyl-carrier protein  (cytosol)
   Genes: MESO_RS10450 and MESO_RS10445

2. Dodecanoyl-[acyl-carrier protein]:malonyl-CoA C-acyltransferase(decarboxylating, oxoacyl- and enoyl-reducing), EC 1.3.1.9, 2.3.1.86
   NADH + 2 H+ + (2E)-Dodecenoyl-[acp] => NAD + Dodecanoyl-ACP  (cytosol)
   Genes: MESO_RS21690 and MESO_RS05370

3. dodecanoyl-[acyl-carrier-protein]:malonyl-[acyl-carrier-protein] C-acyltransferase (decarboxylating), EC 2.3.1.179, 2.3.1.180, 2.3.1.41
   Dodecanoyl-ACP + Malonyl-acyl-carrierprotein- => CO2 + 3-oxotetradecanoyl-acp + ACP  (cytosol)
   Genes: (MESO_RS10700 and MESO_RS07500 and MESO_RS08440 and MESO_RS08445 and MESO_RS12070) or MESO_RS21695

4. (3R)-3-Hydroxytetradecanoyl-[acyl-carrier-protein]:NADP+ oxidoreductase, EC 1.1.1.100, 2.3.1.85, 2.3.1.86
   NADP + HMA <=> NADPH + 3-oxotetradecanoyl-acp  (cytosol)
   Genes: MESO_RS17755 and MESO_RS03820 and MESO_RS10710 and MESO_RS16720 and MESO_RS22915 and MESO_RS16680 and MESO_RS21510 and MESO_RS05995 and MESO_RS19160 and MESO_RS13480 and MESO_RS20550 and MESO_RS20510 and MESO_RS09545 and MESO_RS07030 and MESO_RS14390

5. [Acyl-carrier-protein] acetyltransferase
   CoA + H+ + hexadecanoyl-acp <=> Palmitoyl-CoA + ACP  (cytosol)
   Genes: MESO_RS10715

6. Malonyl-CoA:[acyl-carrier-protein] S-malonyltransferase, EC 2.3.1.39, 2.3.1.85, 2.3.1.86
   H+ + Malonyl-CoA + ACP <=> CoA + Malonyl-acyl-carrierprotein-  (cytosol)
   Genes: MESO_RS10715

7. butyryl-[acyl-carrier protein]:malonyl-[acyl-carrier-protein] C-acyltransferase (decarboxylating), EC 2.3.1.179, 2.3.1.180, 2.3.1.41
   Butyryl-ACP + Malonyl-acyl-carrierprotein- => CO2 + 3-Oxohexanoyl-[acp] + ACP  (cytosol)
   Genes: (MESO_RS10700 and MESO_RS07500 and MESO_RS08440 and MESO_RS08445 and MESO_RS12070) or MESO_RS21695

8. (3R)-3-Hydroxyhexanoyl-[acyl-carrier-protein]:NADP+ oxidoreductase, EC 1.1.1.100, 2.3.1.85, 2.3.1.86
   NADP + D-3-Hydroxyhexanoyl-[acp] <=> NADPH + 3-Oxohexanoyl-[acp]  (cytosol)
   Genes: MESO_RS17755 and MESO_RS03820 and MESO_RS10710 and MESO_RS16720 and MESO_RS22915 and MESO_RS16680 and MESO_RS21510 and MESO_RS05995 and MESO_RS19160 and MESO_RS13480 and MESO_RS20550 and MESO_RS20510 and MESO_RS09545 and MESO_RS07030 and MESO_RS14390

9. acetyl-CoA:[acyl-carrier-protein] S-acetyltransferase, EC 2.3.1.179, 2.3.1.180, 2.3.1.38
   Acetyl-CoA + ACP <=> CoA + Acetyl-ACP  (cytosol)
   Genes: MESO_RS10700 and MESO_RS07500 and MESO_RS08440 and MESO_RS08445 and MESO_RS12070

10. Acyl-[acyl-carrier-protein]:malonyl-[acyl-carrier-protein] C-acyltransferase (decarboxylating), EC 2.3.1.179, 2.3.1.180, 2.3.1.41
   Malonyl-acyl-carrierprotein- + Acetyl-ACP => CO2 + Acetoacetyl-ACP + ACP  (cytosol)
   Genes: (MESO_RS10700 and MESO_RS07500 and MESO_RS08440 and MESO_RS08445 and MESO_RS12070) or MESO_RS21695

11. (3R)-3-Hydroxybutanoyl-[acyl-carrier protein]:NADP+ oxidoreductase, EC 1.1.1.100, 2.3.1.85, 2.3.1.86
   NADP + (R)-3-Hydroxybutanoyl-[acyl-carrier protein] <=> NADPH + Acetoacetyl-ACP  (cytosol)
   Genes: MESO_RS03820 and MESO_RS16720 and MESO_RS10710 and MESO_RS17755 and MESO_RS22915 and MESO_RS16680 and MESO_RS19160 and MESO_RS21510 and MESO_RS05995 and MESO_RS13480 and MESO_RS20550 and MESO_RS20510 and MESO_RS09545 and MESO_RS07030 and MESO_RS14390

12. fatty-acyl-ACP synthase (n-C14:0ACP), mitochondrial
   H2O + 2 NADP + CO2 + Myristoyl-ACP + ACP => 2 NADPH + 2 H+ + Dodecanoyl-ACP + Malonyl-acyl-carrierprotein-  (cytosol)

13. hexanoyl-[acyl-carrier protein]:malonyl-[acyl-carrier-protein] C-acyltransferase (decarboxylating), EC 2.3.1.179, 2.3.1.180, 2.3.1.41
   H+ + Hexanoyl-ACP + Malonyl-acyl-carrierprotein- => CO2 + 3-oxooctanoyl-acp + ACP  (cytosol)
   Genes: (MESO_RS10700 and MESO_RS07500 and MESO_RS08440 and MESO_RS08445 and MESO_RS12070) or MESO_RS21695

14. (3R)-3-Hydroxyoctanoyl-[acyl-carrier-protein]:NADP+ oxidoreductase, EC 1.1.1.100, 2.3.1.85, 2.3.1.86
   NADP + (R)-3-Hydroxyoctanoyl-[acyl-carrier protein] <=> NADPH + H+ + 3-oxooctanoyl-acp  (cytosol)
   Genes: MESO_RS03820 and MESO_RS16720 and MESO_RS17755 and MESO_RS10710 and MESO_RS22915 and MESO_RS16680 and MESO_RS19160 and MESO_RS21510 and MESO_RS05995 and MESO_RS13480 and MESO_RS20550 and MESO_RS20510 and MESO_RS09545 and MESO_RS07030 and MESO_RS14390

15. Decanoyl-[acyl-carrier protein]:malonyl-[acyl-carrier-protein] C-acyltransferase (decarboxylating), EC 2.3.1.179, 2.3.1.180, 2.3.1.41
   Decanoyl-ACP + Malonyl-acyl-carrierprotein- => CO2 + 3-oxododecanoyl-acp + ACP  (cytosol)
   Genes: (MESO_RS10700 and MESO_RS07500 and MESO_RS08440 and MESO_RS08445 and MESO_RS12070) or MESO_RS21695

16. (3R)-3-Hydroxydodecanoyl-[acyl-carrier-protein]:NADP+ oxidoreductase, EC 1.1.1.100, 2.3.1.85, 2.3.1.86
   NADP + D-3-Hydroxydodecanoyl-[acp] <=> NADPH + 3-oxododecanoyl-acp  (cytosol)
   Genes: MESO_RS17755 and MESO_RS03820 and MESO_RS10710 and MESO_RS16720 and MESO_RS22915 and MESO_RS16680 and MESO_RS21510 and MESO_RS05995 and MESO_RS19160 and MESO_RS13480 and MESO_RS20550 and MESO_RS20510 and MESO_RS09545 and MESO_RS07030 and MESO_RS14390

17. Tetradecanoyl-[acyl-carrier protein]:malonyl-[acyl-carrier-protein] C-acyltransferase (decarboxylating), EC 2.3.1.179, 2.3.1.180, 2.3.1.41
   Myristoyl-ACP + Malonyl-acyl-carrierprotein- => CO2 + 3-oxohexadecanoyl-acp + ACP  (cytosol)
   Genes: (MESO_RS10700 and MESO_RS07500 and MESO_RS08440 and MESO_RS08445 and MESO_RS12070) or MESO_RS21695

18. (3R)-3-Hydroxypalmitoyl-[acyl-carrier-protein]:NADP+ oxidoreductase, EC 1.1.1.100, 2.3.1.85, 2.3.1.86
   NADP + R-3-hydroxypalmitoyl-acyl-carrierprotein- <=> NADPH + 3-oxohexadecanoyl-acp  (cytosol)
   Genes: MESO_RS17755 and MESO_RS16720 and MESO_RS10710 and MESO_RS03820 and MESO_RS22915 and MESO_RS16680 and MESO_RS21510 and MESO_RS05995 and MESO_RS19160 and MESO_RS13480 and MESO_RS20550 and MESO_RS20510 and MESO_RS09545 and MESO_RS07030 and MESO_RS14390

19. Octanoyl-[acyl-carrier protein]:malonyl-[acyl-carrier-protein] C-acyltransferase (decarboxylating), EC 2.3.1.179, 2.3.1.180, 2.3.1.41
   Octanoyl-ACP + Malonyl-acyl-carrierprotein- => CO2 + 3-oxodecanoyl-acp + ACP  (cytosol)
   Genes: (MESO_RS10700 and MESO_RS07500 and MESO_RS08440 and MESO_RS08445 and MESO_RS12070) or MESO_RS21695

20. (3R)-3-Hydroxydecanoyl-[acyl-carrier-protein]:NADP+ oxidoreductase, EC 1.1.1.100, 2.3.1.85, 2.3.1.86
   NADP + (R)-3-Hydroxydecanoyl-[acyl-carrier protein] <=> NADPH + H+ + 3-oxodecanoyl-acp  (cytosol)
   Genes: MESO_RS16720 and MESO_RS03820 and MESO_RS17755 and MESO_RS10710 and MESO_RS22915 and MESO_RS16680 and MESO_RS19160 and MESO_RS05995 and MESO_RS21510 and MESO_RS13480 and MESO_RS20550 and MESO_RS20510 and MESO_RS09545 and MESO_RS07030 and MESO_RS14390

21. Decanoyl-[acyl-carrier protein]:malonyl-CoA C-acyltransferase(decarboxylating, oxoacyl- and enoyl-reducing), EC 1.3.1.9, 2.3.1.86
   NADH + 2 H+ + (2E)-Decenoyl-[acp] => NAD + Decanoyl-ACP  (cytosol)
   Genes: MESO_RS05370 and MESO_RS21690

22. Butyryl-[acyl-carrier protein]:malonyl-CoA C-acyltransferase(decarboxylating, oxoacyl- and enoyl-reducing), EC 1.3.1.9, 2.3.1.86
   NADH + 2 H+ + But-2-enoyl-[acyl-carrier protein] => NAD + Butyryl-ACP  (cytosol)
   Genes: MESO_RS05370 and MESO_RS21690

23. rxn07579, EC 1.3.1.-, 1.3.1.9
   NADH + H+ + (2E)-Octadecenoyl-[acp] <=> NAD + Stearoyl-[acyl-carrier protein]  (cytosol)
   Genes: MESO_RS05370 and MESO_RS21690

24. fatty-acid--CoA ligase (hexadecenoate), peroxisomal
   ATP + CoA + hexadecenoate => PPi + AMP + Hexadecenoyl-CoA  (cytosol)
   Genes: MESO_RS09800 and MESO_RS14855 and MESO_RS16690 and MESO_RS19700 and MESO_RS22660 and MESO_RS16360 and MESO_RS20185 and MESO_RS02040

25. Octanoyl-[acyl-carrier protein]:malonyl-CoA C-acyltransferase(decarboxylating, oxoacyl- and enoyl-reducing), EC 1.3.1.9, 2.3.1.86
   NADH + H+ + (2E)-Octenoyl-[acp] => NAD + Octanoyl-ACP  (cytosol)
   Genes: MESO_RS21690 and MESO_RS05370

26. Palmitate:CoA ligase (AMP-forming), EC 6.2.1.3
   ATP + CoA + Palmitate => PPi + AMP + H+ + Palmitoyl-CoA  (cytosol)
   Genes: MESO_RS09800 and MESO_RS14855 and MESO_RS16690 and MESO_RS19700 and MESO_RS22660 and MESO_RS16360 and MESO_RS20185 and MESO_RS02040

27. Acetyl-CoA:carbon-dioxide ligase (ADP-forming), EC 6.4.1.2
   ATP + Acetyl-CoA + H2CO3 <=> ADP + Phosphate + H+ + Malonyl-CoA  (cytosol)
   Genes: MESO_RS06855 or MESO_RS06855

28. Hexadecanoyl-[acyl-carrier protein]:malonyl-CoA C-acyltransferase(decarboxylating, oxoacyl- and enoyl-reducing), EC 1.3.1.9, 2.3.1.86
   NADH + H+ + (2E)-Hexadecenoyl-[acp] => NAD + hexadecanoyl-acp  (cytosol)
   Genes: MESO_RS05370 and MESO_RS21690

29. Tetradecanoyl-[acyl-carrier protein]:malonyl-CoA C-acyltransferase(decarboxylating, oxoacyl- and enoyl-reducing), EC 1.3.1.9, 2.3.1.86
   NADH + 2 H+ + (2E)-Tetradecenoyl-[acp] => NAD + Myristoyl-ACP  (cytosol)
   Genes: MESO_RS05370 and MESO_RS21690

30. Hexanoyl-[acyl-carrier protein]:malonyl-CoA C-acyltransferase(decarboxylating, oxoacyl- and enoyl-reducing), EC 1.3.1.9, 2.3.1.86
   NADH + H+ + (2E)-Hexenoyl-[acp] => NAD + Hexanoyl-ACP  (cytosol)
   Genes: MESO_RS21690 and MESO_RS05370

Genes: MESO_RS10700, MESO_RS07500, MESO_RS08440, MESO_RS08445, MESO_RS12070, MESO_RS21695, MESO_RS10450, MESO_RS10445, MESO_RS21690, MESO_RS05370, MESO_RS10715, MESO_RS17755, MESO_RS16720, MESO_RS10710, MESO_RS03820, MESO_RS22915, MESO_RS16680, MESO_RS21510, MESO_RS05995, MESO_RS19160, MESO_RS13480, MESO_RS20550, MESO_RS20510, MESO_RS09545, MESO_RS07030, MESO_RS14390, MESO_RS09800, MESO_RS14855, MESO_RS16690, MESO_RS19700, MESO_RS22660, MESO_RS16360, MESO_RS20185, MESO_RS02040, MESO_RS06855

Subsystem: Fatty acid biosynthesis